Styrene degradation - Gemmobacter fulvus
KEGG pathway gfu00643
Organism: Gemmobacter fulvus (Prokaryotes > Bacteria > Alphaproteobacteria > Gemmobacter)
Genes are placed on KEGG's reference pathway by orthology. The organism may not use every step.
Class: Metabolism > Xenobiotics biodegradation and metabolism

## Reactions
* Homogentisate => 4-Maleylacetoacetate. Homogentisate + Oxygen <=> 4-Maleylacetoacetate (R02519, EC 1.13.11.5). Catalysed by homogentisate 1,2-dioxygenase: hmgA (KM031_16970).
* 4-Maleylacetoacetate <=> 4-Fumarylacetoacetate (R03181, EC 5.2.1.2). Catalysed by maleylacetoacetate isomerase: maiA (KM031_16975).
* 4-Fumarylacetoacetate => Fumarate + Acetoacetate. Acetoacetate + Fumarate <=> 4-Fumarylacetoacetate + H2O (R01364, EC 3.7.1.2). Catalysed by fumarylacetoacetase: fahA (KM031_16965).
* Lactoyl-CoA => (S)-Lactate. Lactoyl-CoA + Acetate <=> (S)-Lactate + Acetyl-CoA (R05508, EC 2.8.3.1). Catalysed by propionate CoA-transferase: KM031_08280.
* Acrylamide => Acrylic acid. Acrylic acid + Ammonia <=> Acrylamide + H2O (R05551, EC 3.5.1.4). Catalysed by amidase: KM031_03935, KM031_19075, KM031_19225.
* 3-Vinylcatechol => 2-Hydroxy-6-oxoocta-2,4,7-trienoate. 3-Vinylcatechol + Oxygen <=> 2-Hydroxy-6-oxoocta-2,4,7-trienoate (R05404, EC 1.13.11.2). Catalysed by catechol 2,3-dioxygenase: KM031_03720.
* Phenylacetaldehyde => Phenylacetic acid. Phenylacetaldehyde + NAD+ + H2O <=> Phenylacetic acid + NADH + H+ (R02536, EC 1.2.1.39). Catalysed by phenylacetaldehyde dehydrogenase: KM031_19190.
* 2-Phenylacetamide => Phenylacetic acid. 2-Phenylacetamide + H2O <=> Phenylacetic acid + Ammonia (R02540, EC 3.5.1.4). Catalysed by amidase: KM031_03935, KM031_19075, KM031_19225.
